One subsystem of 2763664.3 (emmamglass/ProbioticsAndWomensHealth), a genome-scale metabolic model of Jutongia hominis: 4 reactions and 6 genes.
The model file names no subsystems; reactions are grouped by the subsystem or pathway that their identifiers have in BiGG, VMH, KEGG or MetaCyc, so a group may be only a fragment of its pathway.
The model names genes by KEGG entries, such as rch:RUM_10930. These are probably homologs, not this organism's own genes.

1. Digalactosyl-diacylglycerol galactohydrolase, EC 3.2.1.22
   2,3-Di-O-acyl-1-O-(6-O-alpha-D-galactosyl-beta-D-galactosyl)-D- glycerol + H2O <=> MGDG + alpha-D-Galactose  (cytosol)
   Genes: rch:RUM_10930

2. Phosphatidylglycerol:Membrane-Derived-Oligosaccharide-D-Glucose Glycerophosphotransferase, EC 2.7.8.20
   Diglucosyl-diacylglycerol + Phosphatidylglycerol <=> Glycerophosphoglycoglycerolipid + 1,2-Diacyl-sn-glycerol  (cytosol)
   Genes: ccl:Clocl_1218 or lali:LA20249_00830 or orn:DV701_17895

3. ATP:1,2-diacylglycerol 3-phosphotransferase, EC 2.7.1.107
   1,2-Diacyl-sn-glycerol + ATP <=> ADP + H+ + 1,2-diacyl-sn-glycerol 3-phosphate  (cytosol)
   Genes: apr:Apre_0330 or ruj:E5Z56_00365

4. Glycerol:NAD+ oxidoreductase, EC 1.1.1.-, 1.1.1.1, 1.1.1.21
   NAD + Glycerol <=> D-Glyceraldehyde + NADH + H+  (cytosol)

Subsystem: Glycerolipid metabolism